Organism: Paenibacillus mucilaginosus 3016. Proteins placed by automatic annotation (unreviewed entries).

Sub-pathway: 7,8-diaminononanoate from 8-amino-7-oxononanoate (SAM route)
Step 1 of 1: adenosylmethionine--8-amino-7-oxononanoate transaminase (EC 2.6.1.62). Genes: bioA (PM3016_465, H6NSL4)
  (8S)-8-amino-7-oxononanoate + S-adenosyl-L-methionine = S-adenosyl-4-methylsulfanyl-2-oxobutanoate + (7R,8S)-7,8-diammoniononanoate [RHEA:16861]

Sub-pathway: biotin from 7,8-diaminononanoate
Step 1 of 2: dethiobiotin synthase (EC 6.3.3.3). Genes: bioD (PM3016_499, H6NSP5)
  (7R,8S)-7,8-diammoniononanoate + CO2 + ATP = (4R,5S)-dethiobiotin + ADP + phosphate + 3 H(+) [RHEA:15805]
  (7R,8S)-8-amino-7-(carboxyamino)nonanoate + ATP = (4R,5S)-dethiobiotin + ADP + phosphate + H(+) [RHEA:63684]
Step 2 of 2: biotin synthase (EC 2.8.1.6). Genes: bioB (PM3016_500, H6NSP6)
  (4R,5S)-dethiobiotin + (sulfur carrier)-SH + 2 reduced [2Fe-2S]-[ferredoxin] + 2 S-adenosyl-L-methionine = (sulfur carrier)-H + biotin + 2 5'-deoxyadenosine + 2 L-methionine + 2 oxidized [2Fe-2S]-[ferredoxin] [RHEA:22060]

Not placed at a step:
Member: malonyl-[acyl-carrier protein] O-methyltransferase (EC 2.1.1.197). Genes: bioC (PM3016_503, H6NSP9)
  malonyl-[ACP] + S-adenosyl-L-methionine = malonyl-[ACP] methyl ester + S-adenosyl-L-homocysteine [RHEA:17105]
Member: 8-amino-7-oxononanoate synthase (EC 2.3.1.47). Genes: PM3016_501 (H6NSP7)
  6-carboxyhexanoyl-[ACP] + L-alanine + H(+) = (8S)-8-amino-7-oxononanoate + holo-[ACP] + CO2 [RHEA:42288]

Pathway: biotin biosynthesis (cofactor biosynthesis) in Paenibacillus mucilaginosus 3016.
